D-alanine biosynthesis in Leptospira bandrabouensis

Class: Amino-acid biosynthesis. Proteins placed by automatic annotation (unreviewed entries).

Sub-pathway: D-alanine from L-alanine
Step 1 of 1: alanine racemase (EC 5.1.1.1). Genes: alr (EHR08_18500, A0A6H3NPR8)
  L-alanine = D-alanine [RHEA:20249]
